# Protein biosynthesis > ribosome biogenesis > rRNA biosynthesis > post-transcriptional rRNA modification > methylation > C/D small nucleolar ribonucleoprotein (snoRNP) rRNA methylation complex > snoRNP scaffold component Nop56

Organism: Carpinus fangiana
Source: MapMan bin assignment (PLAZA 5.0)

Genes assigned to this bin (2):
- Cfa018857
- Cfa025876

Identifier: 17.1.1.2.1.5.2
Parent bin: Protein biosynthesis > ribosome biogenesis > rRNA biosynthesis > post-transcriptional rRNA modification > methylation > C/D small nucleolar ribonucleoprotein (snoRNP) rRNA methylation complex
